A KEGG organism pathway
Organism: Gorilla gorilla gorilla (western lowland gorilla) (Eukaryotes > Animals > Mammals > Primates)
The steps and any description are KEGG's general ones. This genome's genes are matched to them by orthology.

## Reaction sequence 1 (genes listed for only part of it)
Step 1: D-Glucose 1-phosphate => UDP-glucose. UTP + D-Glucose 1-phosphate <=> Diphosphate + UDP-glucose (R00289, EC 2.7.7.9). Catalysed by UTP--glucose-1-phosphate uridylyltransferase: UGP2 (101138025).
Step 2: UDP-glucose => Amylose. UDP-glucose + Amylose <=> UDP + Amylose (R00292, EC 2.4.1.11). Catalysed by glycogen synthase: GYS1 (101132203), GYS2 (101131537); glycogenin: GYG1 (101130219), GYG2 (101153384).
Step 3: From the substrate of step 1: D-Glucose 1-phosphate => ADP-glucose. Reaction R00948. No gene is listed for this step.
Step 4: ADP-glucose => Amylose. Reaction R02421. No gene is listed for this step.
Step 5: Amylose <=> Starch (R02110, EC 2.4.1.18). Catalysed by 1,4-alpha-glucan branching enzyme: GBE1 (101134083).

## Reaction sequence 2
Step 1: Starch => D-Glucose 1-phosphate. Starch + Orthophosphate <=> Amylose + D-Glucose 1-phosphate (R02111, EC 2.4.1.1). Catalysed by glycogen phosphorylase: PYGM (101127065), PYGB (101128724), PYGL (101142962); glycogen debranching enzyme: AGL (101124513).
Step 2: D-Glucose 1-phosphate <=> D-Glucose 6-phosphate (R08639, EC 5.4.2.2). Catalysed by phosphoglucomutase: PGM1 (101128874).

## Further reactions
* D-Glucose => D-Glucose 6-phosphate. ATP + D-Glucose <=> ADP + D-Glucose 6-phosphate (R00299, EC 2.7.1.1, 2.7.1.2). Catalysed by hexokinase: HK3 (101146050), HK2 (101125395), HK1 (101131029), HKDC1 (101127052); glucokinase: GCK (101138839).
* D-Glucose 6-phosphate => D-Glucose. D-Glucose 6-phosphate + H2O <=> D-Glucose + Orthophosphate (R00303, EC 3.1.3.9). Catalysed by glucose-6-phosphatase: G6PC3 (101128335), G6PC2 (101125519), G6PC1 (101141013).
* alpha,alpha-Trehalose => D-Glucose. alpha,alpha-Trehalose + H2O <=> 2 D-Glucose (R00010, EC 3.2.1.28). Catalysed by alpha,alpha-trehalase: TREH (101123930).
* D-Glucose 6-phosphate <=> D-Fructose 6-phosphate (R00771, EC 5.3.1.9). Catalysed by glucose-6-phosphate isomerase: GPI (101130880).
* D-Glucose 1-phosphate => alpha-D-Glucose 1,6-bisphosphate. 3-Phospho-D-glyceroyl phosphate + D-Glucose 1-phosphate <=> 3-Phospho-D-glycerate + alpha-D-Glucose 1,6-bisphosphate (R01660, EC 2.7.1.106). Catalysed by glucose-1,6-bisphosphate synthase: PGM2L1 (101141951).
* Cellobiose => D-Glucose. Cellobiose + H2O <=> 2 D-Glucose (R00306, EC 3.2.1.21). Catalysed by beta-glucosidase: 101132889.
* Cellodextrin => Cellobiose + D-Glucose. Cellodextrin + (n-2) H2O <=> (n-2) D-Glucose + Cellobiose (R02887, EC 3.2.1.21). Catalysed by beta-glucosidase: 101132889.
* Starch => D-Glucose. Starch + H2O <=> D-Glucose + Starch (R01790, EC 3.2.1.3). Catalysed by maltase-glucoamylase: MGAM (101127404), MGAM2 (101131000).
* Starch <=> Dextrin + Maltose (R02112, EC 3.2.1.1). Catalysed by alpha-amylase: AMY2B (109024914), AMY2A (109028988), AMY1C (101133335).
* Maltose => D-Glucose. Maltose + H2O <=> 2 D-Glucose (R00028, EC 3.2.1.20). Catalysed by maltase-glucoamylase: MGAM, MGAM2; lysosomal alpha-glucosidase: GAA (101141259).
* Dextrin => D-Glucose. Dextrin + H2O <=> D-Glucose + Dextrin (R01791, EC 3.2.1.10, 3.2.1.3). Catalysed by sucrase-isomaltase: SI (101135022); maltase-glucoamylase: MGAM, MGAM2.
* Maltodextrin => Maltose. Maltodextrin + H2O <=> Maltose (R11262, EC 3.2.1.1). Catalysed by alpha-amylase: AMY2B, AMY2A, AMY1C.
* UDP-glucose => D-Glucose 1-phosphate. UDP-glucose + H2O <=> UMP + D-Glucose 1-phosphate (R00287, EC 3.6.1.9). Catalysed by ectonucleotide pyrophosphatase/phosphodiesterase family member 1/3: ENPP1 (101151928), ENPP3 (101147838).
* Sucrose => D-Glucose + D-Fructose. Sucrose + H2O <=> D-Fructose + D-Glucose (R00801, EC 3.2.1.10, 3.2.1.20, 3.2.1.48). Catalysed by sucrase-isomaltase: SI; maltase-glucoamylase: MGAM, MGAM2; lysosomal alpha-glucosidase: GAA.
* D-Fructose => D-Fructose 6-phosphate. ATP + D-Fructose <=> ADP + D-Fructose 6-phosphate (R00760, EC 2.7.1.1). Catalysed by hexokinase: HK3, HK2, HK1, HKDC1.
* Isomaltose => D-Glucose. Isomaltose + H2O <=> alpha-D-Glucose + D-Glucose (R01718, EC 3.2.1.10). Catalysed by sucrase-isomaltase: SI.
* beta-D-Glucoside => D-Glucose. beta-D-Glucoside + H2O <=> D-Glucose + ROH (R03527, EC 3.2.1.21). Catalysed by beta-glucosidase: 101132889.

## Other genes on the map
* PGM2 (101131551): phosphoglucomutase-2 isoform X1 [K15779; EC 5.4.2.2, 5.4.2.7]

## Compounds on the reference map, across all species
UDP-glucose; D-Glucose; D-Fructose 6-phosphate; Sucrose; D-Glucose 6-phosphate; D-Fructose; D-Glucose 1-phosphate; Cellobiose; Maltose; Isomaltose; Starch; Dextran; GDP-glucose; ADP-glucose; CDP-glucose; beta-D-Glucose 1-phosphate; alpha,alpha'-Trehalose 6-phosphate; Amylose; Dextrin; Cellulose; beta-D-Glucoside; 1,3-beta-D-Glucan; Cyclomaltodextrin; alpha,alpha-Trehalose; alpha-D-Glucose 1,6-bisphosphate; Levanbiose; Cellodextrin; Maltodextrin; Sucrose 6'-phosphate; Maltose 6'-phosphate; (2,1-beta-D-Fructosyl)n; 6-Phospho-beta-D-glucosyl-(1,4)-D-glucose; 3-Ketosucrose; Levan; 1-alpha-D-[(1->4)-alpha-D-Glucosyl](n-1)-alpha-D-glucopyranoside; Sucrose 6-phosphate; alpha-Maltose 1-phosphate

This pathway is Starch and sucrose metabolism - Gorilla gorilla gorilla (western lowland gorilla).
KEGG pathway ggo00500
Class: Metabolism > Carbohydrate metabolism

## Modules complete in this genome
* Glycogen degradation, glycogen => glucose-6P (M00855)
* Glycogen biosynthesis, glucose-1P => glycogen/starch (M00854)

## Related pathways
* Glycolysis / Gluconeogenesis; Amino sugar and nucleotide sugar metabolism
